L-leucine degradation in Galemys pyrenaicus

Class: Amino-acid degradation. Proteins placed by automatic annotation (unreviewed entries).

Sub-pathway: (S)-3-hydroxy-3-methylglutaryl-CoA from 3-isovaleryl-CoA
Step 1 of 3: isovaleryl-CoA dehydrogenase (EC 1.3.8.4); short-chain acyl-CoA dehydrogenase (EC 1.3.8.1). Genes: J0S82_006303 (A0A8J6AMZ3)
  3-methylbutanoyl-CoA + oxidized [electron-transfer flavoprotein] + H(+) = 3-methylbut-2-enoyl-CoA + reduced [electron-transfer flavoprotein] [RHEA:12276]
  butanoyl-CoA + oxidized [electron-transfer flavoprotein] + H(+) = (2E)-butenoyl-CoA + reduced [electron-transfer flavoprotein] [RHEA:24004]
  hexanoyl-CoA + oxidized [electron-transfer flavoprotein] + H(+) = (2E)-hexenoyl-CoA + reduced [electron-transfer flavoprotein] [RHEA:43464]
  pentanoyl-CoA + oxidized [electron-transfer flavoprotein] + H(+) = (2E)-pentenoyl-CoA + reduced [electron-transfer flavoprotein] [RHEA:43456]
Step 2 of 3: methylcrotonoyl-CoA carboxylase (EC 6.4.1.4). Genes: J0S82_006525 (A0A8J6E4X8)
  3-methylbut-2-enoyl-CoA + hydrogencarbonate + ATP = 3-methyl-(2E)-glutaconyl-CoA + ADP + phosphate + H(+) [RHEA:13589]
